# Manes.03G201700 targets

Organism: Manihot esculenta
Source: PlantRegMap
Method: promoter motif matches that lie in conserved elements or pass the FunTFBS conservation filter

Targets with a functional binding site (FunTFBS) (4):
Manes.04G156200, Manes.11G157300, Manes.03G109000, Manes.04G008400

Targets with a motif in a conserved element (82):
Manes.01G229900, Manes.18G144100, Manes.10G143200, Manes.11G127200, Manes.15G025400, Manes.06G149900, Manes.02G107200, Manes.07G122600, Manes.02G009900, Manes.04G049000, Manes.05G204500, Manes.05G017100, Manes.15G109100, Manes.08G030700, Manes.02G153200, Manes.04G087000, Manes.01G248900, Manes.09G018900, Manes.02G011900, Manes.01G002600, Manes.08G089800, Manes.13G030000, Manes.02G219700, Manes.02G227200, Manes.10G074000,
Manes.02G194800, Manes.14G112200, Manes.10G117300, Manes.03G195800, Manes.07G097400, Manes.04G051100, Manes.02G138000, Manes.S102100, Manes.10G019700, Manes.09G063800, Manes.09G054500, Manes.05G013500, Manes.12G089200, Manes.05G056500, Manes.18G091900, Manes.12G006100, Manes.15G109900, Manes.17G062300, Manes.03G068800, Manes.16G043800, Manes.13G079600, Manes.06G063500, Manes.01G151900, Manes.06G145700, Manes.02G084400,
Manes.11G120400, Manes.02G137900, Manes.17G009900, Manes.02G082500, Manes.10G107300, Manes.13G047200, Manes.05G036200, Manes.14G098700, Manes.01G040300, Manes.16G041500, Manes.05G089600, Manes.01G092800, Manes.18G103600, Manes.01G148100, Manes.16G060500, Manes.15G025500, Manes.09G102600, Manes.13G075100, Manes.10G045200, Manes.06G135500, Manes.14G008700, Manes.02G002200, Manes.12G018700, Manes.16G058800, Manes.02G018700,
Manes.04G015600, Manes.01G163500, Manes.15G101200, Manes.10G135400, Manes.10G140300, Manes.07G122100, Manes.01G148000
